9544 (GEMsforTrophicLevels): Transport reactions (part 13 of 18)
Organism: Macaca mulatta
4028 reactions and 582 genes.

- 2 Na+ [extracellular] + 5-oxoproline [extracellular] ⇌ 5-oxoproline [cytosol] + 2 Na+ [cytosol]. Transport of 5-Oxoprolinate, no gene assigned.
- SAH [extracellular] ⇌ SAH [cytosol]. Transport of S-Adenosyl-L-Homocysteine, no gene assigned.
- AICAR [extracellular] ⇌ AICAR [cytosol]. Transport of 5-Amino-1- (5-Phospho-D-Ribosyl)Imidazole-4-Carboxamide (EC 1.1.1.44), no gene assigned.
- anthranilate [extracellular] ⇌ anthranilate [cytosol]. Transport of Anthranilate, no gene assigned.
- N-carbamoyl-L-aspartate [extracellular] ⇌ N-carbamoyl-L-aspartate [cytosol]. Transport of N-Carbamoyl-L-Aspartate, no gene assigned.
- Na+ [extracellular] + glyceraldehyde [extracellular] ⇌ glyceraldehyde [cytosol] + Na+ [cytosol]. Transport of Glyceraldehyde, no gene assigned.
- 3-hydroxyanthranilate [extracellular] ⇌ 3-hydroxyanthranilate [cytosol]. Transport of 3-Hydroxyanthranilate, no gene assigned.
- 2-phospho-D-glycerate [extracellular] ⇌ 2-phospho-D-glycerate [cytosol]. Transport of 2-Phospho-D-Glycerate, no gene assigned.
- phosphocholine [extracellular] ⇌ phosphocholine [cytosol]. Transport of Choline Phosphate, no gene assigned.
- phosphocholine [cytosol] ⇌ phosphocholine [lysosome]. HMR_8244, no gene assigned.
- phosphocholine [cytosol] ⇌ phosphocholine [Golgi apparatus]. HMR_8243, no gene assigned.
- phosphocholine [cytosol] ⇌ phosphocholine [nucleus]. Choline Phosphate Intracellular Transport, no gene assigned.
- L-cystathionine [extracellular] ⇌ L-cystathionine [cytosol]. Transport of Cystine, no gene assigned.
- L-cystathionine [cytosol] ⇌ L-cystathionine [mitochondria]. HMR_3921, no gene assigned.
- dCMP [extracellular] ⇌ dCMP [cytosol]. Transport of dCMP, no gene assigned.
- dCMP [cytosol] ⇌ dCMP [lysosome]. HMR_8490, no gene assigned.
- dCMP [mitochondria] ⇌ dCMP [cytosol]. DCMPtm, no gene assigned.
- dimethylglycine [extracellular] ⇌ dimethylglycine [cytosol]. Transport of Dimethylglycine, no gene assigned.
- dimethylglycine [cytosol] ⇌ dimethylglycine [mitochondria]. HMR_8438, no gene assigned.
- fumarate [extracellular] ⇌ fumarate [cytosol]. Transport of Fumarate, no gene assigned.
- sn-glycerol-3-PC [extracellular] ⇌ sn-glycerol-3-PC [cytosol]. Transport of Glycerophosphocholine, no gene assigned.
- glucuronate [extracellular] ⇌ glucuronate [cytosol]. Transport of D-Glucuronate, no gene assigned.
- glucuronate [cytosol] + H+ [cytosol] ⇌ glucuronate [lysosome] + H+ [lysosome]. HMR_8887, encoded by SLC17A5.
- glucuronate [cytosol] → glucuronate [endoplasmic reticulum]. HMR_8886, no gene assigned.
- xanthine [extracellular] ⇌ xanthine [cytosol]. Transport of Xanthine, no gene assigned.
- xanthine [cytosol] ⇌ xanthine [peroxisome]. HMR_4647, no gene assigned.
- xanthosine-5-phosphate [extracellular] ⇌ xanthosine-5-phosphate [cytosol]. Transport of XMP, no gene assigned.
- xanthosine [extracellular] ⇌ xanthosine [cytosol]. Transport of Xanthosine, no gene assigned.
- 3-phospho-D-glycerate [extracellular] ⇌ 3-phospho-D-glycerate [cytosol]. Transport of 3-Phospho-D-Glycerate, no gene assigned.
- 3-phospho-D-glycerate [cytosol] ⇌ 3-phospho-D-glycerate [mitochondria]. HMR_4367, no gene assigned. PMID 4358819.
- UDP-glucuronate [extracellular] ⇌ UDP-glucuronate [cytosol]. Transport of UDP-Glucuronate, no gene assigned.
- UDP-glucuronate [cytosol] + UDP-N-acetylglucosamine [cytosol] → 2 H+ [cytosol] + hyaluronan biosynthesis, precursor 1 [extracellular] + 2 UDP [cytosol]. HMR_7568 (EC 2.4.1.212), encoded by HAS3 or HAS1 or HAS2.
- hyaluronan biosynthesis, precursor 1 [extracellular] + UDP-glucuronate [cytosol] + UDP-N-acetylglucosamine [cytosol] → 2 H+ [cytosol] + hyaluronate [extracellular] + 2 UDP [cytosol]. HMR_7569 (EC 2.4.1.212), encoded by HAS3 or HAS1 or HAS2.
- hyaluronate [extracellular] → hyaluronate [lysosome]. HMR_7570, no gene assigned.
- IMP [extracellular] ⇌ IMP [cytosol]. Transport of IMP, no gene assigned.
- sn-glycerol-3-phosphate [extracellular] ⇌ sn-glycerol-3-phosphate [cytosol]. Transport of Glycerophosphoric Acid, no gene assigned.
- Pi [mitochondria] + sn-glycerol-3-phosphate [cytosol] → Pi [cytosol] + sn-glycerol-3-phosphate [mitochondria]. HMR_6389, encoded by SLC37A1 or ENSMMUG00000058579. PMID 12811562.
- sn-glycerol-3-phosphate [cytosol] → sn-glycerol-3-phosphate [mitochondria]. HMR_8891, no gene assigned.
- sn-glycerol-3-phosphate [cytosol] ⇌ sn-glycerol-3-phosphate [peroxisome]. HMR_5414, no gene assigned. PMID 17045662.
- Glycerol 2-Phosphate ⇌ sn-glycerol-3-phosphate in the cytosol. Formation of Glycerol-3-Phosphate (EC 3.1.1.4), no gene assigned. PMID 182119, 3829393.
- nicotinate ribonucleotide [extracellular] ⇌ nicotinate ribonucleotide [cytosol]. Transport of Nicotinate D-Ribonucleotide, no gene assigned.
- nicotinate ribonucleotide [cytosol] ⇌ nicotinate ribonucleotide [nucleus]. HMR_4275, no gene assigned.
- orotidine-5-phosphate [extracellular] ⇌ orotidine-5-phosphate [cytosol]. Transport of Orotidylic Acid, no gene assigned.
- argininosuccinate [cytosol] → argininosuccinate [extracellular]. Transport of L-Arginosuccinic Acid, no gene assigned.
- azelaic acid [cytosol] ⇌ azelaic acid [extracellular]. Transport of Azelaic Acid (C08261, Azelate), Extracellular, no gene assigned.
- 3-Methyl-Thio-Propionate [cytosol] → 3-Methyl-Thio-Propionate [extracellular]. Secretion of 3-Methyl-Thio-Propionate (EC 3.1.1.3), no gene assigned. PMID 3899101, 3085650, 1770796, 3689352.
- H+ [cytosol] + Phenyllactate [cytosol] ⇌ H+ [extracellular] + Phenyllactate [extracellular]. Transport of Phenyl Lactate (EC 3.1.1.4), no gene assigned.
- 21-hydroxypregnenolone [cytosol] + ATP [cytosol] + H2O [cytosol] → ADP [cytosol] + H+ [cytosol] + Pi [cytosol] + 21-hydroxypregnenolone [extracellular]. Transport of 21-Hydroxypregnenolone, Active Transport (EC 3.1.1.4), no gene assigned.
- 21-hydroxypregnenolone [cytosol] ⇌ 21-hydroxypregnenolone [extracellular]. Transport of 21-Hydroxypregnenolone, Diffusion (EC 3.1.1.4), no gene assigned.
- 4-hydroxyphenyllactate [cytosol] + H+ [cytosol] ⇌ H+ [extracellular] + 4-hydroxyphenyllactate [extracellular]. Transport of 3- (4-Hydroxyphenyl)Lactate (EC 3.1.1.4), no gene assigned.
- 3-(3-Hydroxy-Phenyl)Propionate Hydroxy Derivative Glucuronide [cytosol] ⇌ 3-(3-Hydroxy-Phenyl)Propionate Hydroxy Derivative Glucuronide [extracellular]. Transport of 3- (3-Hydroxy-Phenyl)Propionate Hydroxy Derivative Glucuronide into Urine (EC 3.1.1.4), no gene assigned. PMID 11375750.
- hydracrylate [cytosol] ⇌ hydracrylate [extracellular]. Transpot of 3-Hydroxypropionate (EC 3.1.1.4), no gene assigned.
- 3-methoxytyramine [cytosol] ⇌ 3-methoxytyramine [extracellular]. Transport of 3-Methoxytyramine, Diffusion (EC 3.1.1.4), no gene assigned.
- 3-ureidoisobutyrate [cytosol] ⇌ 3-ureidoisobutyrate [extracellular]. Transport of 3-Ureidoisobutyrate, Diffusion (EC 3.1.1.4), no gene assigned.
- 4-acetamidobutanoate [extracellular] ⇌ 4-acetamidobutanoate [cytosol]. Diffusion of 4-Acetamidobutanoate (EC 3.1.1.4), no gene assigned.
- gamma-butyrobetaine [cytosol] + Na+ [cytosol] ⇌ Na+ [extracellular] + gamma-butyrobetaine [extracellular]. Transport of 4- (Trimethylammonio)Butanoate, Sodium Symport (EC 3.1.1.4), no gene assigned.
- gamma-butyrobetaine [cytosol] + H+ [cytosol] ⇌ H+ [extracellular] + gamma-butyrobetaine [extracellular]. Transport of 4- (Trimethylammonio)Butanoate, Proton Symport (EC 3.1.1.4), no gene assigned.
- 5,6-Dihydrouracil [cytosol] + Na+ [cytosol] ⇌ Na+ [extracellular] + 5,6-Dihydrouracil [extracellular]. Transport of 5, 6-Dihydrouracil, Sodium Symport (EC 3.1.1.4), no gene assigned.
- 5,6-Dihydrouracil [cytosol] ⇌ 5,6-Dihydrouracil [extracellular]. Transport of 5, 6-Dihydrouracil, Diffusion (EC 3.1.1.4), no gene assigned.
- 5(S)-HPETE [cytosol] + ATP [cytosol] + H2O [cytosol] → ADP [cytosol] + H+ [cytosol] + Pi [cytosol] + 5(S)-HPETE [extracellular]. Transport of 5(S)-HPETE, Active Transport (EC 3.1.1.4), no gene assigned. PMID 9831619, 5555776, 23104810.
- 5(S)-HPETE [cytosol] ⇌ 5(S)-HPETE [extracellular]. Transport of 5(S)-HPETE, Diffusion (EC 3.1.1.4), no gene assigned.
- D-Arabitol [extracellular] ⇌ D-Arabitol [cytosol]. D-Arabitol Transport via Diffusion (EC 3.1.1.4), no gene assigned.
- H+ [extracellular] + D-Arabitol [extracellular] ⇌ H+ [cytosol] + D-Arabitol [cytosol]. D-Arabitol Transport in via Proton Symporter (EC 3.1.1.4), no gene assigned.
- N-acetyl-L-glutamate [cytosol] ⇌ N-acetyl-L-glutamate [extracellular]. Transport of N-Acetyl-L-Glutamate, Diffusion (EC 3.1.1.4), no gene assigned.
- Acetyl-Glycine [mitochondria] ⇌ Acetyl-Glycine [cytosol]. Intra-Cellular Transport of Acetyl-Glycine (EC 3.1.1.4), no gene assigned. PMID 24816252.
- Acetyl-Glycine [cytosol] ⇌ Acetyl-Glycine [extracellular]. Extracellular Transport of Acetyl-Glycine (EC 3.1.1.4), no gene assigned. PMID 24816252.
- Acetyl-L-Lysine [mitochondria] ⇌ Acetyl-L-Lysine [cytosol]. Intracellular Transport of Acetyl-Lysine (EC 3.1.1.4), no gene assigned.
- Acetyl-L-Lysine [cytosol] ⇌ Acetyl-L-Lysine [extracellular]. Transport of Acetyl-Lysine, Extracellular (EC 3.1.1.4), no gene assigned.
- N-acetylornithine [cytosol] ⇌ N-acetylornithine [extracellular]. Diffusion of N(2)-Acetyl-L-Ornithine (EC 3.1.1.4), no gene assigned.
- Acetyl-Threonine [mitochondria] ⇌ Acetyl-Threonine [cytosol]. Intra-Cellular Transport of Acetyl-Threonine (EC 3.1.1.4), no gene assigned. PMID 24816252.
- Acetyl-Threonine [cytosol] ⇌ Acetyl-Threonine [extracellular]. Extracellular Transport of Acetyl-Threonine (EC 3.1.1.4), no gene assigned. PMID 24816252.
- Adipic Acid [cytosol] ⇌ Adipic Acid [extracellular]. Transport of Adipic Acid, Diffusion (EC 3.1.1.4), no gene assigned.
- 2-Hydroxyadipic Acid [cytosol] ⇌ 2-Hydroxyadipic Acid [extracellular]. Secretion of 2-Hydroxyadipic Acid (EC 3.1.1.4), no gene assigned.
- allantoin [cytosol] ⇌ allantoin [extracellular]. Transport of Allantoin (EC 3.1.1.4), no gene assigned.
- SAM [cytosol] ⇌ SAM [extracellular]. Transport of S-Adenosyl-L-Methionine, Paracellular Transport (EC 3.1.1.4), no gene assigned. PMID 15901349.
- 19-Hydroxyandrost-4-Ene-3,17-Dione [cytosol] ⇌ 19-Hydroxyandrost-4-Ene-3,17-Dione [extracellular]. Secretion of 19-Hydroxyandrost-4-Ene-3, 17-Dione (EC 3.1.2.2), no gene assigned.
- biliverdin [cytosol] + Na+ [cytosol] ⇌ Na+ [extracellular] + biliverdin [extracellular]. Transport of Biliverdin (EC 3.1.2.2), no gene assigned.
- (S)-2-aminobutanoate [cytosol] ⇌ (S)-2-aminobutanoate [extracellular]. (S)-2-Aminobutanoate (EC 3.1.2.2), no gene assigned.
- Na+ [cytosol] + N-acetylmethionine [cytosol] ⇌ Na+ [extracellular] + N-acetylmethionine [extracellular]. Transport of N-Acetylmethionine, Extracellular (EC 3.1.4.2), encoded by SLC13A3. PMID 15337171, 21554324.
- N-acetylmethionine [cytosol] ⇌ N-acetylmethionine [mitochondria]. Transport of N-Acetylmethionine, Intracellular (EC 3.5.1.17), no gene assigned. PMID 15337171, 21554324.
- lithocholate [endoplasmic reticulum] ⇌ lithocholate [cytosol]. Transport of Lithocholate, Intracellular, no gene assigned.
- ATP [cytosol] + H2O [cytosol] + lithocholate [cytosol] → ADP [cytosol] + H+ [cytosol] + lithocholate [extracellular] + Pi [cytosol]. Transport of Lithocholate, Active Transport (EC 6.3.2.11), encoded by ABCC3 or ABCC11 or ABCB11. PMID 19498215.
- lithocholate [cytosol] + Na+ [cytosol] ⇌ lithocholate [extracellular] + Na+ [extracellular]. Transport of Lithocholate, Sodium Symport, encoded by SLC10A1. PMID 19498215.
- lithocholate [peroxisome] ⇌ lithocholate [cytosol]. Transport of Lithocholate, Intracellular, no gene assigned.
- 3alpha,12alpha-dihydroxy-5beta-cholanate [cytosol] + ATP [cytosol] + H2O [cytosol] → ADP [cytosol] + H+ [cytosol] + Pi [cytosol] + 3alpha,12alpha-dihydroxy-5beta-cholanate [extracellular]. Transport of Deoxycholate, encoded by ABCC3 or ABCC11 or ABCB11.
- 13(S)-HPODE [cytosol] + ATP [cytosol] + H2O [cytosol] → ADP [cytosol] + H+ [cytosol] + Pi [cytosol] + 13(S)-HPODE [extracellular]. Transport of 13(S)-HPODE, Active, no gene assigned. PMID 9831619, 5555776, 23104810.
- 13(S)-HPODE [cytosol] ⇌ 13(S)-HPODE [extracellular]. Transport of 13(S)-HPODE, Diffusion, no gene assigned.
- 5(S)-HETE [cytosol] + ATP [cytosol] + H2O [cytosol] → ADP [cytosol] + H+ [cytosol] + Pi [cytosol] + 5(S)-HETE [extracellular]. Transport of 5(S)-HETE, Active Transport, no gene assigned. PMID 9831619, 5555776, 23104810.
- 5(S)-HETE [cytosol] ⇌ 5(S)-HETE [extracellular]. Transport of 5(S)-HETE, Diffusion, no gene assigned.
- ATP [cytosol] + H2O [cytosol] + taurodeoxycholate [cytosol] → ADP [cytosol] + H+ [cytosol] + Pi [cytosol] + taurodeoxycholate [extracellular]. Transport of Taurodeoxycholate, encoded by ABCC3 or ABCC11 or ABCB11.
- prostaglandin A2 [mitochondria] ⇌ prostaglandin A2 [cytosol]. Transport of Prostaglandin A2, Intracellular, no gene assigned.
- prostaglandin A2 [endoplasmic reticulum] ⇌ prostaglandin A2 [cytosol]. Transport of Prostaglandin A2, Intracellular, no gene assigned.
- H+ [cytosol] + lipoxin A4 [cytosol] ⇌ H+ [extracellular] + lipoxin A4 [extracellular]. Transport of Lipoxin A4, Proton Symport, no gene assigned. PMID 7810593.
- H+ [cytosol] + lipoxin B4 [cytosol] ⇌ H+ [extracellular] + lipoxin B4 [extracellular]. Transport of Lipoxin B4, Proton Symport, no gene assigned. PMID 7810593.
- anandamide [cytosol] ⇌ anandamide [extracellular]. Transport of Anandamide, Diffusion, no gene assigned. PMID 15979096, 15930521.
- 5,6-EET [cytosol] + ATP [cytosol] + H2O [cytosol] → ADP [cytosol] + H+ [cytosol] + Pi [cytosol] + 5,6-EET [extracellular]. Transport of 5, 6-EET, Active Transport, no gene assigned. PMID 9831619, 5555776, 23104810.
- 5,6-EET [cytosol] ⇌ 5,6-EET [extracellular]. Transport of 5, 6-EET, Diffusion, no gene assigned.
- 8,9-EET [cytosol] ⇌ 8,9-EET [extracellular]. Transport of 8, 9-EET, Diffusion, no gene assigned.
- 8,9-EET [cytosol] + ATP [cytosol] + H2O [cytosol] → ADP [cytosol] + H+ [cytosol] + Pi [cytosol] + 8,9-EET [extracellular]. Transport of 8, 9-EET, Active Transport, no gene assigned. PMID 9831619, 5555776, 23104810.
- 9(10)-EpOME [cytosol] + ATP [cytosol] + H2O [cytosol] → ADP [cytosol] + H+ [cytosol] + Pi [cytosol] + 9(10)-EpOME [extracellular]. Transport of 9 (10)-Epome, Active Transport, no gene assigned. PMID 9831619, 5555776, 23104810.
- 9(10)-EpOME [cytosol] ⇌ 9(10)-EpOME [extracellular]. Transport of 9 (10)-Epome, Diffusion, no gene assigned.
- 12(13)-EpOME [cytosol] + ATP [cytosol] + H2O [cytosol] → ADP [cytosol] + H+ [cytosol] + Pi [cytosol] + 12(13)-EpOME [extracellular]. Transport of 12 (13)-Epome, FATP, no gene assigned. PMID 9831619, 5555776, 23104810.
- 12(13)-EpOME [cytosol] ⇌ 12(13)-EpOME [extracellular]. Transport of 12 (13)-Epome, Diffusion, no gene assigned.
- 6-oxo-prostaglandin F1alpha [endoplasmic reticulum] ⇌ 6-oxo-prostaglandin F1alpha [cytosol]. Transport of 6-Oxo-Prostaglandin F1Alpha, Intracellular, no gene assigned.
- ATP [cytosol] + H2O [cytosol] + 5beta-cholestane-3alpha,7alpha,12alpha,24s,25-pentol [cytosol] → ADP [cytosol] + H+ [cytosol] + Pi [cytosol] + 5beta-cholestane-3alpha,7alpha,12alpha,24s,25-pentol [extracellular]. Transport of 5Beta-Cholestane-3Alpha, 7Alpha, 12Alpha, 24S, 25-Pentol, Active Transport, encoded by ABCC3 or ABCC11 or ABCB11.
- ATP [cytosol] + H2O [cytosol] + 8-Dehydrocholesterol [cytosol] → ADP [cytosol] + H+ [cytosol] + Pi [cytosol] + 8-Dehydrocholesterol [extracellular]. Active Transport of 8-Dehydrocholesterol, no gene assigned.
- 8-Dehydrocholesterol [cytosol] ⇌ 8-Dehydrocholesterol [extracellular]. Transport of 8-Dehydrocholesterol, Diffusion, no gene assigned.
- N-acetyl-L-alanine [cytosol] ⇌ N-acetyl-L-alanine [extracellular]. Transport of Acetyl-Alanine, no gene assigned.
- N-acetyl-L-asparagine [cytosol] ⇌ N-acetyl-L-asparagine [extracellular]. Transport of N-Acetyl-L-Asparagine, no gene assigned.
- beta-hydroxy-beta-methylbutyrate [cytosol] ⇌ beta-hydroxy-beta-methylbutyrate [extracellular]. Transport for Beta-Hydroxy-Beta-Methylbutyrate, no gene assigned.
- 6-trans-LTB4 [cytosol] + ATP [cytosol] + H2O [cytosol] → ADP [cytosol] + H+ [cytosol] + Pi [cytosol] + 6-trans-LTB4 [extracellular]. Transport of 6-Trans-Leukotriene B4, Active Transport, no gene assigned. PMID 7966417.
- ATP [cytosol] + H2O [cytosol] + (8Z,11Z,14Z)-Eicosatrienoic Acid [cytosol] → ADP [cytosol] + H+ [cytosol] + Pi [cytosol] + (8Z,11Z,14Z)-Eicosatrienoic Acid [extracellular]. Transport of (8Z, 11Z, 14Z)-Eicosatrienoic Acid, Active Transport, no gene assigned. PMID 24653705, 9831619, 5555776, 23104810.
- ATP [cytosol] + H2O [cytosol] + Cis,Cis-11,14-Eicosadienoic Acid [cytosol] → ADP [cytosol] + H+ [cytosol] + Pi [cytosol] + Cis,Cis-11,14-Eicosadienoic Acid [extracellular]. Transport of Cis, Cis-11, 14-Eicosadienoyl Coenzyme A, Active Transport, no gene assigned. PMID 24653705, 9831619, 5555776, 23104810.
- Cis,Cis-11,14-Eicosadienoic Acid [cytosol] ⇌ Cis,Cis-11,14-Eicosadienoic Acid [extracellular]. Transport of Cis, Cis-11, 14-Eicosadienoyl Coenzyme A, Diffusion, no gene assigned.
- androsterone sulfate [cytosol] ⇌ androsterone sulfate [extracellular]. Transport of Androsterone Sulfate, no gene assigned. PMID 20649839, 16317684.
- 5,12,20-TriHETE [cytosol] + ATP [cytosol] + H2O [cytosol] → ADP [cytosol] + H+ [cytosol] + Pi [cytosol] + 5,12,20-TriHETE [extracellular]. Transport of 5, 12, 20-Trihete, Active Transport, no gene assigned. PMID 7966417.
- ATP [cytosol] + H2O [cytosol] + leukotriene B5 [cytosol] → ADP [cytosol] + H+ [cytosol] + Pi [cytosol] + leukotriene B5 [extracellular]. Transport of Leukotriene B5, Active Transport, no gene assigned. PMID 7966417.
- cortisone [endoplasmic reticulum] ⇌ cortisone [cytosol]. Intracellular Transport of Cortisone, no gene assigned. PMID 20649839, 16317684.
- cortisone [cytosol] ⇌ cortisone [extracellular]. Extracellular Transport of Cortisone, no gene assigned. PMID 20649839, 16317684.
- ATP [cytosol] + H2O [cytosol] + Dodecanedioic Acid [cytosol] → ADP [cytosol] + H+ [cytosol] + Pi [cytosol] + Dodecanedioic Acid [extracellular]. Transport of Dodecanedioic Acid by FATP, no gene assigned. PMID 24653705, 9831619, 5555776, 23104810.
- Dodecanedioic Acid [cytosol] ⇌ Dodecanedioic Acid [extracellular]. Transport of Dodecanedioic Acid by Diffusion, no gene assigned.
- N-formimino-L-glutamate [cytosol] ⇌ N-formimino-L-glutamate [extracellular]. Transport of N-Formimidoyl-L-Glutamate, no gene assigned.
- galactitol [cytosol] ⇌ galactitol [extracellular]. Transport of Galactitol, no gene assigned.
- 2 H+ [cytosol] + Glycerol 2-Phosphate [cytosol] ⇌ 2 H+ [extracellular] + Glycerol 2-Phosphate [extracellular]. Transport of Glycerol-2-Phosphate, no gene assigned.
- ATP [cytosol] + H2O [cytosol] + Hexadecanediocacid [cytosol] → ADP [cytosol] + H+ [cytosol] + Pi [cytosol] + Hexadecanediocacid [extracellular]. Transport of Hexadecanediocacid by FATP, no gene assigned. PMID 24653705, 9831619, 5555776, 23104810.
- Hexadecanediocacid [cytosol] ⇌ Hexadecanediocacid [extracellular]. Transport of Hexadecanediocacid by Diffusion, no gene assigned. PMID 10331655, 11478366.
- homogentisate [cytosol] ⇌ homogentisate [extracellular]. Transport of Homogentisate, no gene assigned.
- Homocitrulline [cytosol] ⇌ Homocitrulline [extracellular]. Transport of Homocitrulline, no gene assigned.
- H+ [extracellular] + 3-(3-Hydroxy-Phenyl)Propionate [extracellular] ⇌ H+ [cytosol] + 3-(3-Hydroxy-Phenyl)Propionate [cytosol]. 3- (3-Hydroxyphenyl)Propionate Transport via Proton Symport, Reversible into Caco 2 Cells, no gene assigned. PMID 15479001, 12663291, 12739169.
- hexanoyl-CoA [peroxisome] ⇌ hexanoyl-CoA [cytosol]. Transport of Hexanoate, Peroxisome, no gene assigned.
- hexanoyl-CoA [cytosol] ⇌ hexanoyl-CoA [mitochondria]. HMR_0169, encoded by DBI or ENSMMUG00000040029.
- hexanoyl-CoA [cytosol] ⇌ hexanoyl-CoA [extracellular]. Transport of Hexanoate, Cytosol, no gene assigned.
- 20-COOH-LTB4 [cytosol] + ATP [cytosol] + H2O [cytosol] → ADP [cytosol] + H+ [cytosol] + Pi [cytosol] + 20-COOH-LTB4 [extracellular]. Transport of W-Carboxy Leukotriene B4, Active Transport, no gene assigned. PMID 7966417.
- 20-OH-LTB4 [endoplasmic reticulum] + ATP [endoplasmic reticulum] + H2O [endoplasmic reticulum] → 20-OH-LTB4 [cytosol] + ADP [endoplasmic reticulum] + H+ [endoplasmic reticulum] + Pi [endoplasmic reticulum]. Transport of W-Hydroxyl Leukotriene B4, Intracellular Transport, no gene assigned. PMID 7966417.
- 20-OH-LTB4 [cytosol] + ATP [cytosol] + H2O [cytosol] → ADP [cytosol] + H+ [cytosol] + Pi [cytosol] + 20-OH-LTB4 [extracellular]. Transport of W-Hydroxyl Leukotriene B4, Active Transport, no gene assigned. PMID 7966417.
- Na+ [cytosol] + L-pipecolate [cytosol] ⇌ Na+ [extracellular] + L-pipecolate [extracellular]. Transport of L-Pipecolic Acid by Sodium Symport, Extracellular, no gene assigned. PMID 7464982.
- Na+ [cytosol] + L-pipecolate [cytosol] ⇌ L-pipecolate [peroxisome] + Na+ [peroxisome]. Transport of L-Pipecolic Acid by Sodium Symport, Intracellular, no gene assigned. PMID 7464982.
- ATP [cytosol] + H2O [cytosol] + lathosterol [cytosol] → ADP [cytosol] + H+ [cytosol] + Pi [cytosol] + lathosterol [extracellular]. Transport of Lathosterol, Energy Dependant, no gene assigned.
- lathosterol [cytosol] ⇌ lathosterol [extracellular]. Transport of Lathosterol, Diffusion, no gene assigned.
- (R)-mevalonate [cytosol] ⇌ (R)-mevalonate [extracellular]. Transport of (R)-Mevalonate, no gene assigned. PMID 3643925.
- N-(omega)-hydroxyarginine [cytosol] ⇌ N-(omega)-hydroxyarginine [extracellular]. Transport of N- (Omega)-Hydroxyarginine, Diffusion, no gene assigned.
- phenylacetate [cytosol] ⇌ phenylacetate [extracellular]. Transport of Phenylacetate by Diffusion, no gene assigned.
- L-hydroxylysine [cytosol] ⇌ L-hydroxylysine [extracellular]. Transport of Erythro-5-Hydroxy-L-Lysinium, Diffusion, no gene assigned.
- 3-phosphoserine [cytosol] ⇌ 3-phosphoserine [extracellular]. Transport of O-Phospho-L-Serine, Diffusion, no gene assigned.
- saccharopine [cytosol] ⇌ saccharopine [mitochondria]. Transport of L-Saccharopinate, Intracellular, no gene assigned.
- saccharopine [cytosol] ⇌ saccharopine [extracellular]. Transport of L-Saccharopinate, Extracellular, no gene assigned.
- Sebacicacid [cytosol] ⇌ Sebacicacid [extracellular]. Transport of Sebacic Acid by Diffusion, no gene assigned.
- Suberic Acid [cytosol] ⇌ Suberic Acid [extracellular]. Transport of Suberic Acid by Diffusion, no gene assigned.
- ATP [cytosol] + H2O [cytosol] + Cia-5,8, Tetradecadienoic Acid [cytosol] → ADP [cytosol] + H+ [cytosol] + Pi [cytosol] + Cia-5,8, Tetradecadienoic Acid [extracellular]. Transport of Cis-5, 8-Tetradecadienoic Acid, Active Transport, no gene assigned. PMID 24653705, 9831619, 5555776, 23104810.
- Cia-5,8, Tetradecadienoic Acid [cytosol] ⇌ Cia-5,8, Tetradecadienoic Acid [extracellular]. Transport of Cis-5, 8-Tetradecadienoic Acid, Diffusion, no gene assigned.
- ATP [cytosol] + H2O [cytosol] + threonate [cytosol] → ADP [cytosol] + H+ [cytosol] + Pi [cytosol] + threonate [extracellular]. Transport of L-Threonate by Active Transport, no gene assigned. PMID 10420182.
- ATP [cytosol] + H2O [cytosol] + thromboxane B2 [cytosol] → ADP [cytosol] + H+ [cytosol] + Pi [cytosol] + thromboxane B2 [extracellular]. Transport of Thromboxane B2, no gene assigned. PMID 15070098.
- urocanate [cytosol] ⇌ urocanate [extracellular]. Transport of Urocanate, no gene assigned.
- 10-HETE [endoplasmic reticulum] + ATP [endoplasmic reticulum] + H2O [endoplasmic reticulum] → 10-HETE [cytosol] + ADP [endoplasmic reticulum] + H+ [endoplasmic reticulum] + Pi [endoplasmic reticulum]. Transport of W-Hydroxyl Arachidonic Acid, Intracellular, no gene assigned. PMID 24653705, 9831619, 5555776, 23104810.
- Acetyl Isoleucine (Chemspider Id: 9964364) [mitochondria] ⇌ Acetyl Isoleucine (Chemspider Id: 9964364) [cytosol]. Transport of Acetyl Isoleucine, Intracellular, no gene assigned.
- Acetyl Isoleucine (Chemspider Id: 9964364) [cytosol] ⇌ Acetyl Isoleucine (Chemspider Id: 9964364) [extracellular]. Transport of Acetyl Isoleucine, Extracellular, no gene assigned.
- N-Acetylleucine [mitochondria] ⇌ N-Acetylleucine [cytosol]. Transport of Acetyl Leucine, Intracellular, no gene assigned.
- N-Acetylleucine [cytosol] ⇌ N-Acetylleucine [extracellular]. Transport of Acetyl Leucine, Extracellular, no gene assigned.
- Acetylhomoserine [mitochondria] ⇌ Acetylhomoserine [cytosol]. Transport of Acetyl Homoserine, Intracellular, no gene assigned.
- Acetylhomoserine [cytosol] ⇌ Acetylhomoserine [extracellular]. Transport of Acetyl Homoserine, Extracellular, no gene assigned.
- Phenylacetylglycine_phacgly [cytosol] ⇌ Phenylacetylglycine_phacgly [extracellular]. Transport of Phenylacetylglycine, Extracellular, no gene assigned.
- ATP [cytosol] + estriol [cytosol] + H2O [cytosol] → ADP [cytosol] + estriol [extracellular] + H+ [cytosol] + Pi [cytosol]. Transport of Estriol, no gene assigned.
- Lysophosphatidic Acid [peroxisome] ⇌ Lysophosphatidic Acid [cytosol]. Intracellular Transport of Lysophosphatidic Acid, no gene assigned.
- Indole [extracellular] → Indole [cytosol]. Indole Uptake into the Liver, no gene assigned. PMID 21343587.
- P-Cresol [extracellular] → P-Cresol [cytosol]. P-Cresol Uptake into the Liver, no gene assigned. PMID 21343587.
- trehalose [extracellular] ⇌ trehalose [cytosol]. Transport of Trehalose, Reversible, no gene assigned. PMID 12065209.
- 16alpha-hydroxyestrone [cytosol] ⇌ 16alpha-hydroxyestrone [extracellular]. Transport of 16Alpha-Hydroxyestrone, no gene assigned. PMID 24870542.
- maltotetraose [extracellular] ⇌ maltotetraose [cytosol]. Transport of Maltotetraose, Reversible, no gene assigned. PMID 24870542.
- dihydrobiopterin [cytosol] ⇌ dihydrobiopterin [extracellular]. Transport of 6,7-Dihydrobiopterin, no gene assigned. PMID 24870542.
- H+ [extracellular] + Alanyl-Arginyl-Cysteine [extracellular] ⇌ H+ [cytosol] + Alanyl-Arginyl-Cysteine [cytosol]. Transport of AlaArgCys, Extracellular, encoded by SLC15A2 or SLC15A1.
- H+ [extracellular] + Alanyl-Arginyl-Glycine [extracellular] ⇌ H+ [cytosol] + Alanyl-Arginyl-Glycine [cytosol]. Transport of AlaArgGly, Extracellular, encoded by SLC15A2 or SLC15A1.
- H+ [extracellular] + Alanyl-Asparaginyl-Leucine [extracellular] ⇌ H+ [cytosol] + Alanyl-Asparaginyl-Leucine [cytosol]. Transport of AlaAsnLeu, Extracellular, encoded by SLC15A2 or SLC15A1.
- H+ [extracellular] + Alanyl-Glycyl-Lysine [extracellular] ⇌ H+ [cytosol] + Alanyl-Glycyl-Lysine [cytosol]. Transport of AlaGlyLys, Extracellular, encoded by SLC15A2 or SLC15A1.
- H+ [extracellular] + Alanyl-Histidyl-Alanine [extracellular] ⇌ H+ [cytosol] + Alanyl-Histidyl-Alanine [cytosol]. Transport of AlaHisAla, Extracellular, encoded by SLC15A2 or SLC15A1.
- H+ [extracellular] + Alanyl-Lysine-Threonine [extracellular] ⇌ H+ [cytosol] + Alanyl-Lysine-Threonine [cytosol]. Transport of AlaLysThr, Extracellular, encoded by SLC15A2 or SLC15A1.
- H+ [extracellular] + Arginyl-Alanyl-Alanine [extracellular] ⇌ H+ [cytosol] + Arginyl-Alanyl-Alanine [cytosol]. Transport of ArgAlaAla, Extracellular, encoded by SLC15A2 or SLC15A1.
- H+ [extracellular] + Arginyl-Alanine-Phenylalanine [extracellular] ⇌ H+ [cytosol] + Arginyl-Alanine-Phenylalanine [cytosol]. Transport of ArgAlaPhe, Extracellular, encoded by SLC15A2 or SLC15A1.
- H+ [extracellular] + Arginyl-Alanyl-Threonine [extracellular] ⇌ H+ [cytosol] + Arginyl-Alanyl-Threonine [cytosol]. Transport of ArgAlaThr, Extracellular, encoded by SLC15A2 or SLC15A1.
- H+ [extracellular] + Arginyl-Arginine [extracellular] ⇌ H+ [cytosol] + Arginyl-Arginine [cytosol]. Transport of ArgArg, Extracellular, encoded by SLC15A2 or SLC15A1.
- H+ [extracellular] + Arginyl-Arginyl-Lysine [extracellular] ⇌ H+ [cytosol] + Arginyl-Arginyl-Lysine [cytosol]. Transport of ArgArgLys, Extracellular, encoded by SLC15A2 or SLC15A1.
- H+ [extracellular] + Arginyl-Arginyl-Metheonine [extracellular] ⇌ H+ [cytosol] + Arginyl-Arginyl-Metheonine [cytosol]. Transport of ArgArgMet, Extracellular, encoded by SLC15A2 or SLC15A1.
- H+ [extracellular] + Arginyl-Cystinyl-Glycine [extracellular] ⇌ H+ [cytosol] + Arginyl-Cystinyl-Glycine [cytosol]. Transport of ArgCysGly, Extracellular, encoded by SLC15A2 or SLC15A1.
- H+ [extracellular] + Arginyl-Cystinyl-Serine [extracellular] ⇌ H+ [cytosol] + Arginyl-Cystinyl-Serine [cytosol]. Transport of ArgCysSer, Extracellular, encoded by SLC15A2 or SLC15A1.
- H+ [extracellular] + Arginyl-Glutamyl-Glutamate [extracellular] ⇌ H+ [cytosol] + Arginyl-Glutamyl-Glutamate [cytosol]. Transport of ArgGluGlu, Extracellular, encoded by SLC15A2 or SLC15A1.
- H+ [extracellular] + Arginyl-Glutamyl-Proline [extracellular] ⇌ H+ [cytosol] + Arginyl-Glutamyl-Proline [cytosol]. Transport of ArgGluPro, Extracellular, encoded by SLC15A2 or SLC15A1.
- H+ [extracellular] + Arginyl-Glycyl-Glycine [extracellular] ⇌ H+ [cytosol] + Arginyl-Glycyl-Glycine [cytosol]. Transport of ArgGlyGly, Extracellular, encoded by SLC15A2 or SLC15A1.
- H+ [extracellular] + Arginyl-Histidyl-Threonine [extracellular] ⇌ H+ [cytosol] + Arginyl-Histidyl-Threonine [cytosol]. Transport of ArgHisThr, Extracellular, encoded by SLC15A2 or SLC15A1.
- H+ [extracellular] + Arginyl-Leucyl-Phenylalanine [extracellular] ⇌ H+ [cytosol] + Arginyl-Leucyl-Phenylalanine [cytosol]. Transport of ArgLeuPhe, Extracellular, encoded by SLC15A2 or SLC15A1.
- H+ [extracellular] + Arginyl-Lysyl-Aspartate [extracellular] ⇌ H+ [cytosol] + Arginyl-Lysyl-Aspartate [cytosol]. Transport of ArgLysAsp, Extracellular, encoded by SLC15A2 or SLC15A1.
- H+ [extracellular] + Arginyl-Phenylalanine-Arginine [extracellular] ⇌ H+ [cytosol] + Arginyl-Phenylalanine-Arginine [cytosol]. Transport of ArgPheArg, Extracellular, encoded by SLC15A2 or SLC15A1.
- H+ [extracellular] + Arginyl-Prolyl-Methionine [extracellular] ⇌ H+ [cytosol] + Arginyl-Prolyl-Methionine [cytosol]. Transport of ArgProMet, Extracellular, encoded by SLC15A2 or SLC15A1.
- H+ [extracellular] + Arginyl-Prolyl-Threonine [extracellular] ⇌ H+ [cytosol] + Arginyl-Prolyl-Threonine [cytosol]. Transport of ArgProThr, Extracellular, encoded by SLC15A2 or SLC15A1.
- H+ [extracellular] + Arginyl-Seryl-Serine [extracellular] ⇌ H+ [cytosol] + Arginyl-Seryl-Serine [cytosol]. Transport of ArgSerSer, Extracellular, encoded by SLC15A2 or SLC15A1.
- H+ [extracellular] + Argtyrval [extracellular] ⇌ H+ [cytosol] + Argtyrval [cytosol]. Transport of ArgtyrVal, Extracellular, encoded by SLC15A2 or SLC15A1.
- H+ [extracellular] + Arginyl-Valyl-Cysteine [extracellular] ⇌ H+ [cytosol] + Arginyl-Valyl-Cysteine [cytosol]. Transport of ArgValCys, Extracellular, encoded by SLC15A2 or SLC15A1.
- H+ [extracellular] + Arginyl-Valyl-Tryptophan [extracellular] ⇌ H+ [cytosol] + Arginyl-Valyl-Tryptophan [cytosol]. Transport of ArgValTrp, Extracellular, encoded by SLC15A2 or SLC15A1.
- H+ [extracellular] + Asparaginyl-Asparaginyl-Arginine [extracellular] ⇌ H+ [cytosol] + Asparaginyl-Asparaginyl-Arginine [cytosol]. Transport of AsnAsnArg, Extracellular, encoded by SLC15A2 or SLC15A1.
- H+ [extracellular] + Asparaginyl-Cysteinyl-Cysteine [extracellular] ⇌ H+ [cytosol] + Asparaginyl-Cysteinyl-Cysteine [cytosol]. Transport of AsnCysCys, Extracellular, encoded by SLC15A2 or SLC15A1.
- H+ [extracellular] + Asparaginyl-Methionyl-Proline [extracellular] ⇌ H+ [cytosol] + Asparaginyl-Methionyl-Proline [cytosol]. Transport of AsnMetPro, Extracellular, encoded by SLC15A2 or SLC15A1.
- H+ [extracellular] + Asparaginyl-Phenylalanyl-Aspartate [extracellular] ⇌ H+ [cytosol] + Asparaginyl-Phenylalanyl-Aspartate [cytosol]. Transport of AsnPheAsp, Extracellular, encoded by SLC15A2 or SLC15A1.
- H+ [extracellular] + Asparaginyl-Phenylalanyl-Cysteine [extracellular] ⇌ H+ [cytosol] + Asparaginyl-Phenylalanyl-Cysteine [cytosol]. Transport of AsnPheCys, Extracellular, encoded by SLC15A2 or SLC15A1.
- H+ [extracellular] + Asparaginyl-Tyrosyl-Glycine [extracellular] ⇌ H+ [cytosol] + Asparaginyl-Tyrosyl-Glycine [cytosol]. Transport of AsntyrGly, Extracellular, encoded by SLC15A2 or SLC15A1.
- H+ [extracellular] + Asparaginyl-Tyrosyl-Phenylalanine [extracellular] ⇌ H+ [cytosol] + Asparaginyl-Tyrosyl-Phenylalanine [cytosol]. Transport of AsntyrPhe, Extracellular, encoded by SLC15A2 or SLC15A1.
- H+ [extracellular] + Asparaginyl-Tyrosyl-Threonine [extracellular] ⇌ H+ [cytosol] + Asparaginyl-Tyrosyl-Threonine [cytosol]. Transport of AsntyrThr, Extracellular, encoded by SLC15A2 or SLC15A1.
- H+ [extracellular] + Asparaginyl-Alanyl-Arginine [extracellular] ⇌ H+ [cytosol] + Asparaginyl-Alanyl-Arginine [cytosol]. Transport of AspAlaArg, Extracellular, encoded by SLC15A2 or SLC15A1.
- H+ [extracellular] + Aspartyl-Asparaginyl-Glutamate [extracellular] ⇌ H+ [cytosol] + Aspartyl-Asparaginyl-Glutamate [cytosol]. Transport of AspAsnGlu, Extracellular, encoded by SLC15A2 or SLC15A1.
- H+ [extracellular] + Aspartyl-Glutamate [extracellular] ⇌ H+ [cytosol] + Aspartyl-Glutamate [cytosol]. Transport of AspGlu, Extracellular, encoded by SLC15A2 or SLC15A1.
- H+ [extracellular] + Aspartyl-Glutamyl-Proline [extracellular] ⇌ H+ [cytosol] + Aspartyl-Glutamyl-Proline [cytosol]. Transport of AspGluPro, Extracellular, encoded by SLC15A2 or SLC15A1.
- H+ [extracellular] + Aspartyl-Glutamyl-Tryptophan [extracellular] ⇌ H+ [cytosol] + Aspartyl-Glutamyl-Tryptophan [cytosol]. Transport of AspGluTrp, Extracellular, encoded by SLC15A2 or SLC15A1.
- H+ [extracellular] + Aspartyl-Histidyl-Cysteine [extracellular] ⇌ H+ [cytosol] + Aspartyl-Histidyl-Cysteine [cytosol]. Transport of AspHisCys, Extracellular, encoded by SLC15A2 or SLC15A1.
- H+ [extracellular] + Aspartyl-Histidyl-Proline [extracellular] ⇌ H+ [cytosol] + Aspartyl-Histidyl-Proline [cytosol]. Transport of AspHisPro, Extracellular, encoded by SLC15A2 or SLC15A1.
- H+ [extracellular] + Aspartyl-Lysyl-Glutamate [extracellular] ⇌ H+ [cytosol] + Aspartyl-Lysyl-Glutamate [cytosol]. Transport of AspLysGlu, Extracellular, encoded by SLC15A2 or SLC15A1.
- H+ [extracellular] + Aspartyl-Lysyl-Histidine [extracellular] ⇌ H+ [cytosol] + Aspartyl-Lysyl-Histidine [cytosol]. Transport of AspLysHis, Extracellular, encoded by SLC15A2 or SLC15A1.
- H+ [extracellular] + Aspartyl-Methionyl-Aspartate [extracellular] ⇌ H+ [cytosol] + Aspartyl-Methionyl-Aspartate [cytosol]. Transport of AspMetAsp, Extracellular, encoded by SLC15A2 or SLC15A1.
- H+ [extracellular] + Aspartyl-Prolyl-Lysine [extracellular] ⇌ H+ [cytosol] + Aspartyl-Prolyl-Lysine [cytosol]. Transport of AspProLys, Extracellular, encoded by SLC15A2 or SLC15A1.
- H+ [extracellular] + Aspartyl-Valyl-Asparagine [extracellular] ⇌ H+ [cytosol] + Aspartyl-Valyl-Asparagine [cytosol]. Transport of AspValAsn, Extracellular, encoded by SLC15A2 or SLC15A1.
- H+ [extracellular] + Cystyl-Asparaginyl-Methionine [extracellular] ⇌ H+ [cytosol] + Cystyl-Asparaginyl-Methionine [cytosol]. Transport of CysAsnMet, Extracellular, encoded by SLC15A2 or SLC15A1.
- H+ [extracellular] + Cystyl-Aspartyl-Phenylalanine [extracellular] ⇌ H+ [cytosol] + Cystyl-Aspartyl-Phenylalanine [cytosol]. Transport of CysAspPhe, Extracellular, encoded by SLC15A2 or SLC15A1.
- H+ [extracellular] + Cystyl-Cysteine [extracellular] ⇌ H+ [cytosol] + Cystyl-Cysteine [cytosol]. Transport of CysCys, Extracellular, encoded by SLC15A2 or SLC15A1.
- H+ [extracellular] + Cystyl-Glutaminyl-Methionine [extracellular] ⇌ H+ [cytosol] + Cystyl-Glutaminyl-Methionine [cytosol]. Transport of CysGlnMet, Extracellular, encoded by SLC15A2 or SLC15A1.
- H+ [extracellular] + Cystyl-Glutamyl-Histidine [extracellular] ⇌ H+ [cytosol] + Cystyl-Glutamyl-Histidine [cytosol]. Transport of CysGluHis, Extracellular, encoded by SLC15A2 or SLC15A1.
- H+ [extracellular] + Cystyl-Glutamyl-Tryptophan [extracellular] ⇌ H+ [cytosol] + Cystyl-Glutamyl-Tryptophan [cytosol]. Transport of CysGluTrp, Extracellular, encoded by SLC15A2 or SLC15A1.
- H+ [extracellular] + Cystyl-Leucyl-Threonine [extracellular] ⇌ H+ [cytosol] + Cystyl-Leucyl-Threonine [cytosol]. Transport of CysLeuThr, Extracellular, encoded by SLC15A2 or SLC15A1.
- H+ [extracellular] + Cystyl-Seryl-Methionine [extracellular] ⇌ H+ [cytosol] + Cystyl-Seryl-Methionine [cytosol]. Transport of CysSerMet, Extracellular, encoded by SLC15A2 or SLC15A1.
- H+ [extracellular] + Cystyl-Tyrosyl-Asparagine [extracellular] ⇌ H+ [cytosol] + Cystyl-Tyrosyl-Asparagine [cytosol]. Transport of CystyrAsn, Extracellular, encoded by SLC15A2 or SLC15A1.
- H+ [extracellular] + Glutaminyl-Asparaginyl-Glutamine [extracellular] ⇌ H+ [cytosol] + Glutaminyl-Asparaginyl-Glutamine [cytosol]. Transport of GlnAsnGln, Extracellular, encoded by SLC15A2 or SLC15A1.
- H+ [extracellular] + Glutaminyl-Histidyl-Histidine [extracellular] ⇌ H+ [cytosol] + Glutaminyl-Histidyl-Histidine [cytosol]. Transport of GlnHisHis, Extracellular, encoded by SLC15A2 or SLC15A1.
- H+ [extracellular] + Glutaminyl-Histidyl-Lysine [extracellular] ⇌ H+ [cytosol] + Glutaminyl-Histidyl-Lysine [cytosol]. Transport of GlnHisLys, Extracellular, encoded by SLC15A2 or SLC15A1.
- H+ [extracellular] + Glutaminyl-Lysyl-Lysine [extracellular] ⇌ H+ [cytosol] + Glutaminyl-Lysyl-Lysine [cytosol]. Transport of GlnLysLys, Extracellular, encoded by SLC15A2 or SLC15A1.
- H+ [extracellular] + Glutaminyl-Lysyl-Tryptophan [extracellular] ⇌ H+ [cytosol] + Glutaminyl-Lysyl-Tryptophan [cytosol]. Transport of GlnLysTrp, Extracellular, encoded by SLC15A2 or SLC15A1.